A KEGG organism pathway
Organism: Ruania suaedae (Prokaryotes > Bacteria > Actinomycetota > Ruania)
Genes are placed on KEGG's reference pathway by orthology. The organism may not use every step.

## Reactions
4-Methylcatechol => 2-Hydroxy-5-methyl-cis,cis-muconic semialdehyde. 4-Methylcatechol + Oxygen <=> 2-Hydroxy-5-methyl-cis,cis-muconic semialdehyde (R05295, EC 1.13.11.2). Catalysed by catechol 2,3-dioxygenase: LQF12_14890.
2,3-Dihydroxytoluene => 2-Hydroxy-6-keto-2,4-heptadienoate. 2,3-Dihydroxytoluene + Oxygen <=> 2-Hydroxy-6-keto-2,4-heptadienoate (R04089, EC 1.13.11.2). Catalysed by catechol 2,3-dioxygenase: LQF12_14890.

## Compounds on the reference map, across all species
Pyruvate; Acetyl-CoA; Acetaldehyde; Propanoyl-CoA; Propanal; 2-Hydroxy-2,4-pentadienoate; Toluate; 2,3-Dihydroxytoluene; 4-Hydroxy-2-oxopentanoate; 2-Hydroxy-6-keto-2,4-heptadienoate; p-Cymene; p-Cumic alcohol; 4-Isopropylbenzaldehyde; p-Cumate; cis-2,3-Dihydroxy-2,3-dihydro-p-cumate; 2,3-Dihydroxy-p-cumate; 2-Hydroxy-3-carboxy-6-oxo-7-methylocta-2,4-dienoate; 2-Hydroxy-6-oxo-7-methylocta-2,4-dienoate; 1,6-Dihydroxy-5-methylcyclohexa-2,4-dienecarboxylate; cis-1,2-Dihydroxy-4-methylcyclohexa-3,5-diene-1-carboxylate; 4-Methylcatechol; 1,2-Dihydroxy-6-methylcyclohexa-3,5-dienecarboxylate; p-Xylene; 4-Methylbenzyl alcohol; p-Tolualdehyde; 2-Hydroxy-5-methyl-cis,cis-muconic semialdehyde; 4-Hydroxy-2-oxohexanoic acid; m-Xylene; 3-Methylbenzaldehyde; m-Methylbenzoate; o-Xylene; 2-Methylbenzyl alcohol; 2-Methylbenzaldehyde; o-Toluate; 3-Methylbenzyl alcohol; 2-Hydroxy-5-methyl-cis,cis-muconate; 2-Oxo-5-methyl-cis-muconate; 2-Hydroxy-cis-hex-2,4-dienoate

The pathway described above: Xylene degradation - Ruania suaedae
KEGG pathway rsua00622
Class: Metabolism > Xenobiotics biodegradation and metabolism

## Related pathways
Glycolysis / Gluconeogenesis; Citrate cycle (TCA cycle); Propanoate metabolism
